MapMan bin: RNA biosynthesis > transcriptional regulation > NIN-like  transcription factor superfamily > transcription factor (RKD)
Species: Asparagus officinalis
Database: MapMan bin assignment (PLAZA 5.0)
Identifier: 15.5.6.1
Parent bin: RNA biosynthesis > transcriptional regulation > NIN-like  transcription factor superfamily

Genes assigned to this bin (4):
- evm.TU.AsparagusV1_03.30.V1.1
- evm.TU.AsparagusV1_06.464.V1.1
- evm.TU.AsparagusV1_03.1219.V1.1
- evm.TU.AsparagusV1_05.2067.V1.1
